Streptomycin biosynthesis - Mycoavidus cysteinexigens
KEGG pathway mcys00521
Organism: Mycoavidus cysteinexigens (Prokaryotes > Bacteria > Betaproteobacteria > Mycoavidus)
Genes are placed on KEGG's reference pathway by orthology. The organism may not use every step.
Class: Metabolism > Biosynthesis of other secondary metabolites

[dTDP-L-Rha biosynthesis, Glc-1P => dTDP-L-Rha (module M00793, complete in this genome)]
1. D-Glucose 1-phosphate => dTDP-glucose. dTTP + D-Glucose 1-phosphate <=> Diphosphate + dTDP-glucose (R02328, EC 2.7.7.24). Catalysed by glucose-1-phosphate thymidylyltransferase: MCB1EB_2103, MCB1EB_0534.
2. dTDP-glucose => dTDP-4-oxo-6-deoxy-D-glucose. dTDP-glucose <=> dTDP-4-oxo-6-deoxy-D-glucose + H2O (R06513, EC 4.2.1.46). Catalysed by dTDP-glucose 4,6-dehydratase: MCB1EB_2104.
3. dTDP-4-oxo-6-deoxy-D-glucose <=> dTDP-4-dehydro-beta-L-rhamnose (R06514, EC 5.1.3.13). Catalysed by dTDP-4-dehydrorhamnose 3,5-epimerase: MCB1EB_2102.
4. dTDP-4-dehydro-beta-L-rhamnose => dTDP-L-rhamnose. dTDP-L-rhamnose + NADP+ <=> dTDP-4-dehydro-beta-L-rhamnose + NADPH + H+ (R02777, EC 1.1.1.133). Catalysed by dTDP-4-dehydrorhamnose reductase: MCB1EB_2101.

[Further reactions]
* D-Glucose 1-phosphate <=> D-Glucose 6-phosphate (R08639, EC 5.4.2.2). Catalysed by phosphomannomutase / phosphoglucomutase: MCB1EB_1779.
* 1D-myo-Inositol 3-phosphate => myo-Inositol. 1D-myo-Inositol 3-phosphate + H2O <=> myo-Inositol + Orthophosphate (R01187, EC 3.1.3.25). Catalysed by myo-inositol-1(or 4)-monophosphatase: MCB1EB_1088.

[Modules complete in this genome]
* dTDP-L-Rha biosynthesis, Glc-1P => dTDP-L-Rha (M00793)
